ihGlycopastoris (YeastsModels): N-glycan metabolism
Organism: Komagataella phaffii GS115
10 reactions and 8 genes.

reaction | equation | compartment | EC | gene rule | PMID
Dol-P-Man Man5GlcNAc2-PP-Dol mannosyltransferase | Dolichyl phosphate D-mannose_C26H47O9P(C5H8)n + (GlcNAc)2(Man)4(PP-Dol)1 → Dolichyl phosphate_C20H37O4P(C5H8)n + H+_H + (GlcNAc)2(Man)6(PP-Dol)1 | ER | - | PAS_chr4_0712 | -
(mannosyl)6-(N-acetylglucosaminyl)2-diphosphodolichol glucosyltransferase | Dolichyl phosphate D-mannose_C26H47O9P(C5H8)n + (GlcNAc)2(Man)6(PP-Dol)1 → Dolichyl phosphate_C20H37O4P(C5H8)n + H+_H + (GlcNAc)2(Man)7(PP-Dol)1 | ER | - | PAS_chr2-2_0036 | -
alpha-1,6-mannosyl transferase | Dolichyl phosphate D-mannose_C26H47O9P(C5H8)n + (GlcNAc)2(Man)7(PP-Dol)1 → Dolichyl phosphate_C20H37O4P(C5H8)n + H+_H + (GlcNAc)2(Man)8(PP-Dol)1 | ER | - | PAS_chr4_0544 | -
(mannosyl)8-(N-acetylglucosaminyl)2-diphosphodolichol glucosyltransferase | Dolichyl phosphate D-mannose_C26H47O9P(C5H8)n + (GlcNAc)2(Man)8(PP-Dol)1 → Dolichyl phosphate_C20H37O4P(C5H8)n + H+_H + (GlcNAc)2(Man)9(PP-Dol)1 | ER | - | PAS_chr2-2_0036 | -
(mannosyl)9-(N-acetylglucosaminyl)2-diphosphodolichol glucosyltransferase | Dolichyl beta-D-glucosyl phosphate_C26H47O9P(C5H8)n + (GlcNAc)2(Man)9(PP-Dol)1 → Dolichyl phosphate_C20H37O4P(C5H8)n + H+_H + (Glc)1(GlcNAc)2(Man)9(PP-Dol)1 | ER | - | PAS_chr2-1_0549 | -
glucosyl-(GlcNAc)2(Man)9-diphosphodolicol glucosyltransferase | Dolichyl beta-D-glucosyl phosphate_C26H47O9P(C5H8)n + (Glc)1(GlcNAc)2(Man)9(PP-Dol)1 → Dolichyl phosphate_C20H37O4P(C5H8)n + H+_H + (Glc)2(GlcNAc)2(Man)9(PP-Dol)1 | ER | - | PAS_chr3_0999 | -
alpha-1,2 glucosyltransferase | Dolichyl beta-D-glucosyl phosphate_C26H47O9P(C5H8)n + (Glc)2(GlcNAc)2(Man)9(PP-Dol)1 → Dolichyl phosphate_C20H37O4P(C5H8)n + (Glc)3(GlcNAc)2(Man)9(PP-Dol)1 + H+_H | ER | - | PAS_chr1-4_0475 | -
Polyprenol reductase | H+_H + NADPH_C21H30N7O17P3 + di-trans-poly-cis-polyprenol → NADP+_C21H28N7O17P3 + Dolichol_C20H36O(C5H8)n | cytosol | - | - | -
Dolichol kinase | CTP_C9H16N3O14P3 + Dolichol_C20H36O(C5H8)n → H+_H + CDP_C9H15N3O11P2 + Dolichyl phosphate_C20H37O4P(C5H8)n | cytosol | - | PAS_chr2-1_0498 | -
UDP-glucose-dolichyl-phosphate glucosyltransferase | UDP-glucose_C15H24N2O17P2 + Dolichyl phosphate_C20H37O4P(C5H8)n → UDP_C9H14N2O12P2 + Dolichyl beta-D-glucosyl phosphate_C26H47O9P(C5H8)n | cytosol | - | PAS_chr2-2_0552 | -

Genes: PAS_chr2-1_0498, PAS_chr4_0712, PAS_chr2-2_0036, PAS_chr4_0544, PAS_chr2-2_0552, PAS_chr2-1_0549, PAS_chr3_0999, PAS_chr1-4_0475